# External stimuli response > virus

Organism: Oryza sativa ssp. japonica
Source: MapMan bin assignment (PLAZA 5.0)

External stimuli response > virus > virus movement (5):
LOC4330646, LOC4331572, LOC4336522, LOC4340662, Os02g0643900

External stimuli response > virus > tobamovirus multiplication (9):
- LOC4329014 (tobamovirus multiplication protein 2B)
- LOC4330339 (tobamovirus multiplication protein 3)
- LOC4330631 (ADP-ribosylation factor-like protein 8c)
- LOC4331431 (tobamovirus multiplication protein 3)
- LOC4331969 (ADP-ribosylation factor-like protein 8a)
- LOC4342176 (tobamovirus multiplication protein 1)
- LOC4345165 (tobamovirus multiplication protein 2A)
- LOC4349243 (tobamovirus multiplication protein 3)
- LOC9271241 (tobamovirus multiplication protein 1)

External stimuli response > virus > virus infection (1):
LOC4331186

Identifier: 26.11
Parent bin: External stimuli response
Child terms with annotated genes: External stimuli response > virus > virus movement (5); External stimuli response > virus > tobamovirus multiplication (9); External stimuli response > virus > virus infection (1)
